Cytoskeleton organisation > microfilament network > actin polymerisation > actin capping protein heterodimer > component beta
Quercus lobata, MapMan bin assignment (PLAZA 5.0)

Identifier: 20.2.2.7.2
Parent bin: Cytoskeleton organisation > microfilament network > actin polymerisation > actin capping protein heterodimer

Genes assigned to this bin (2):
- LOC115975470 (probable F-actin-capping protein subunit beta)
- LOC115975485 (probable F-actin-capping protein subunit beta)
